Pathway: Various types of N-glycan biosynthesis - Spermophilus citellus (European ground squirrel)
KEGG pathway scil00513
Organism: Spermophilus citellus (European ground squirrel)
Genes are placed on KEGG's reference pathway by orthology. The organism may not use every step.
Only part of this genome's gene assignments is listed here.
Class: Metabolism > Glycan biosynthesis and metabolism

Reactions:
* (Glc)3 (GlcNAc)2 (Man)9 (PP-Dol)1 + Protein asparagine => Dolichyl diphosphate + (Glc)3 (GlcNAc)2 (Man)9 (Asn)1. Protein asparagine + G00008 <=> Dolichyl diphosphate + G00009 (R05976, EC 2.4.99.18). Catalysed by dolichyl-diphosphooligosaccharide---protein glycosyltransferase subunit 4: OST4 (308632276), LOC308647159 (308647159), LOC308648351 (308648351); dolichyl-diphosphooligosaccharide---protein glycosyltransferase: STT3A (308642215), STT3B (308645803); dolichyl-diphosphooligosaccharide---protein glycosyltransferase subunit 1 (ribophorin I): RPN1 (308638550); dolichyl-diphosphooligosaccharide---protein glycosyltransferase subunit 2 (ribophorin II): RPN2 (308647119); dolichyl-diphosphooligosaccharide---protein glycosyltransferase subunit DDOST/WBP1: DDOST (308655875); dolichyl-diphosphooligosaccharide---protein glycosyltransferase subunit MAGT1/TUSC3: TUSC3 (308635006), MAGT1 (308639198); transmembrane protein 258: TMEM258 (308641101), LOC308647799 (308647799), LOC308647827 (308647827), LOC308648753 (308648753), LOC308651916 (308651916), LOC308653454 (308653454); dolichyl-diphosphooligosaccharide--protein glycosyltransferase subunit KCP2: KRTCAP2 (308657058).
* (GlcNAc)3 (Man)3 (Asn)1 => (GlcNAc)4 (Man)3 (Asn)1. UDP-N-acetyl-D-glucosamine + G00014 <=> UDP + G00015 (R05985, EC 2.4.1.143). Catalysed by alpha-1,6-mannosyl-glycoprotein beta-1,2-N-acetylglucosaminyltransferase: MGAT2 (308646440).
* (GlcNAc)4 (Man)3 (Asn)1 => Core fucose. GDP-L-fucose + G00015 <=> GDP + Core fucose (R05988, EC 2.4.1.68). Catalysed by glycoprotein 6-alpha-L-fucosyltransferase: FUT8 (308646793).
* Core fucose => (Gal)2 (GlcNAc)4 (LFuc)1 (Man)3 (Asn)1. 2 UDP-D-galactose + Core fucose <=> 2 UDP + G00017 (R05989, EC 2.4.1.38). Catalysed by beta-1,4-galactosyltransferase 1: B4GALT1 (308636713); beta-1,4-galactosyltransferase 2: B4GALT2 (308655747); beta-1,4-galactosyltransferase 3: B4GALT3 (308655708).
* (GlcNAc)3 (Man)3 (Asn)1 => (GlcNAc)3 (LFuc)1 (Man)3 (Asn)1. GDP-L-fucose + G00014 <=> GDP + G10770 (R09319, EC 2.4.1.68). Catalysed by glycoprotein 6-alpha-L-fucosyltransferase: FUT8.
* GDP-D-mannose + N,N'-Chitobiosyldiphosphodolichol <=> GDP + G00003 (R05972, EC 2.4.1.142). Catalysed by beta-1,4-mannosyltransferase: ALG1 (308651143).
* GDP-D-mannose + G00003 <=> GDP + G00004 (R05973, EC 2.4.1.132). Catalysed by alpha-1,3/alpha-1,6-mannosyltransferase: ALG2 (308643046).
* G00005 + GDP-D-mannose <=> G10526 + GDP (R06127, EC 2.4.1.131). Catalysed by alpha-1,2-mannosyltransferase: ALG11 (308633776).
* G10526 + GDP-D-mannose <=> G00006 + GDP (R06128, EC 2.4.1.131). Catalysed by alpha-1,2-mannosyltransferase: ALG11.
* GDP-D-mannose + G00004 <=> GDP + G00005 (R06238, EC 2.4.1.257). Catalysed by alpha-1,3/alpha-1,6-mannosyltransferase: ALG2.
* Dolichyl phosphate D-mannose + G10596 <=> Dolichyl phosphate + G10597 (R06260, EC 2.4.1.260). Catalysed by alpha-1,6-mannosyltransferase: ALG12 (308657655).
* Dolichyl phosphate D-mannose + G10597 <=> Dolichyl phosphate + G00007 (R06261, EC 2.4.1.261). Catalysed by alpha-1,2-mannosyltransferase: ALG9 (308633353).

Other genes on the map:
* CHST8 (308637836): carbohydrate 4-sulfotransferase 8 [K09672; EC 2.8.2.-]
* MGAT4C (308658337): alpha-1,3-mannosylglycoprotein beta-1,4-N-acetylglucosaminyltransferase C [K13748; EC 2.4.1.201, 2.4.1.145]
